Clusters of the STRING functional association network
Organism: Citrobacter koseri ATCC BAA-895
Each line gives the genes, then the name.

thiM, thiD, ydfG, bioD, CKO_RS07690, thiK, ltaE, bioD-2, bioC, bioF, bioB, bioA, thiL, CKO_RS12680, CKO_RS12735, hupA, CKO_RS12745, nfi, thiC, thiE, thiF, thiS, thiG, thiH, CKO_02998, CKO_RS14145, sgrT, CKO_03313, thiB, thiP, thiQ, rsgA, bioH, tdh, kbl -> Mixed, incl. Thiamine metabolism, and Biotin biosynthesis
thiM, thiD, thiK, thiL, CKO_RS12735, hupA, CKO_RS12745, nfi, thiC, thiE, thiF, thiS, thiG, thiH, CKO_02998, CKO_RS14145, sgrT, CKO_03313, thiB, thiP, thiQ, rsgA -> Mixed, incl. Thiamine diphosphate metabolic process, and Thiamine transport
thiM, thiD, thiK, thiL, thiC, thiE, thiF, thiS, thiG, thiH, CKO_02998, rsgA -> Thiamine diphosphate metabolic process, and Biotin and Thiamin Synthesis associated domain
thiC, thiF, thiS, thiG, thiH -> Thiamine biosynthetic process
CKO_RS14145, sgrT, CKO_03313, thiB, thiP, thiQ -> Thiamine transport, and Sugar efflux
ydfG, bioD, CKO_RS07690, ltaE, bioD-2, bioC, bioF, bioB, bioA, CKO_RS12680, bioH, tdh, kbl -> Biotin biosynthesis, and L-threonine catabolic process to glycine
bioD, bioD-2, bioF, bioB, bioA -> Biotin biosynthesis
ung, apbE, CKO_RS06965, CKO_01632, CKO_01633, CKO_01634, CKO_01635, CKO_01636, CKO_01637, CKO_RS06980, rnfA, rnfB, rnfC, rnfD, rnfG, rnfE, nth, CKO_01776, xthA, CKO_RS07575, CKO_RS07580, CKO_RS07585, CKO_RS07590, CKO_RS07595, CKO_RS07605, CKO_RS07610, CKO_01787, CKO_RS07615, nqrC, mutT, mug -> Mixed, incl. Electron transport, and Base excision repair
ung, apbE, CKO_RS06965, CKO_01632, CKO_01633, CKO_01634, CKO_01635, CKO_01636, CKO_01637, CKO_RS06980, rnfA, rnfB, rnfC, rnfD, rnfG, rnfE, nth, CKO_01776, xthA, CKO_RS07575, CKO_RS07580, CKO_RS07585, CKO_RS07590, CKO_RS07595, nqrC, mug -> Mixed, incl. Electron transport, and Base excision repair
apbE, CKO_RS06965, CKO_01632, CKO_01633, CKO_01634, CKO_01635, CKO_01636, CKO_01637, CKO_RS06980, rnfA, rnfB, rnfC, rnfD, rnfG, rnfE, nqrC -> Mixed, incl. Electron transport, and FMN-binding
CKO_01632, CKO_01633, CKO_01634, CKO_01635, CKO_01636 -> Mixed, incl. Cellular response to cell envelope stress
rnfA, rnfB, rnfC, rnfD, rnfG, rnfE -> Mixed, incl. NqrDE/RnfAE, and FMN-binding
ung, nth, CKO_01776, xthA, CKO_RS07575, CKO_RS07580, CKO_RS07585, CKO_RS07590, CKO_RS07595, mug -> Mixed, incl. Uracil-DNA glycosylase-like, and Helix-hairpin-helix motif
CKO_RS07575, CKO_RS07580, CKO_RS07585, CKO_RS07590, CKO_RS07595 -> Mixed, incl. Sulfurtransferase TST/MPST-like, and Bacterial extracellular solute-binding protein
CKO_RS07605, CKO_RS07610, CKO_01787, CKO_RS07615, mutT -> Mutator MutT-like, and Carboxymuconolactone decarboxylase-like
dsdC, dsdX, dsdA, CKO_RS02755, sdaA, gloA, ghrA, CKO_RS09070, mepK, ldtD, gloB, serB, CKO_RS17725, gudD, CKO_RS17735, gudP, CKO_04144, CKO_RS17745, truC, CKO_RS17755, sdaC, sdaB, CKO_04155, CKO_04509, CKO_RS19235, CKO_RS19240, tdcG, CKO_RS19250, tdcC, tdcB, garK, garR, garL, CKO_04524, CKO_04525, CKO_04526, garD, CKO_04528, gph, ghrB -> Mixed, incl. Glycine, serine and threonine metabolism, and Ketone catabolic process
dsdC, dsdX, dsdA, CKO_RS02755, sdaA, gloA, ghrA, CKO_RS09070, mepK, ldtD, gloB, serB, CKO_RS17725, sdaC, sdaB, CKO_04155, CKO_04509, CKO_RS19235, CKO_RS19240, tdcG, CKO_RS19250, tdcC, tdcB, garK, gph, ghrB -> Mixed, incl. Glycine, serine and threonine metabolism, and Ketone catabolic process
dsdC, dsdX, dsdA, CKO_RS02755, sdaA, gloA, ghrA, CKO_RS09070, mepK, ldtD, gloB, serB, CKO_RS17725, sdaB, tdcG, tdcB, garK, gph, ghrB -> Mixed, incl. L-serine ammonia-lyase activity, and Ketone catabolic process
CKO_RS02755, sdaA, ghrA, serB, CKO_RS17725, sdaB, tdcG, tdcB, garK, gph, ghrB -> L-serine ammonia-lyase activity, and Glycerate kinase
CKO_RS02755, sdaA, serB, sdaB, tdcG, tdcB -> L-serine ammonia-lyase activity
rplY, rpmJ, rpmE2, rpsT, rpsU, rpmG -> Mixed, incl. Zinc-binding ribosomal protein, and Ribosomal protein L25/Gln-tRNA synthetase, N-terminal
ghrA, CKO_RS17725, garK, gph, ghrB -> Glycerate kinase, and Glyoxylate reductase activity
gloA, CKO_RS09070, mepK, ldtD, gloB -> Ketone catabolic process, and Putative peptidoglycan binding domain
CKO_04509, CKO_RS19235, CKO_RS19240, CKO_RS19250, tdcC -> Mixed, incl. RidA family, and Threonine transport
gudD, CKO_RS17735, gudP, CKO_04144, CKO_RS17745, truC, CKO_RS17755, garR, garL, CKO_04524, CKO_04525, CKO_04526, garD, CKO_04528 -> Mixed, incl. Glucarate metabolic process, and Flavodoxin-like
gudD, CKO_RS17735, gudP, CKO_04144, CKO_RS17745, truC, CKO_RS17755, garD -> Mixed, incl. D-Glucarate dehydratase-like, and Flavodoxin-like
CKO_RS00165, CKO_RS00170, atpI, CKO_RS01425, CKO_RS01460, CKO_RS01585, CKO_RS02015, CKO_RS02615, wzzB, CKO_RS03360, CKO_RS04490, flhE, CKO_RS05050, CKO_RS05705, CKO_RS06860, ydgH, tus, CKO_RS06940, CKO_RS07465, osmE, CKO_01925, bhsA, lpoB, CKO_RS08275, hinT, bssS, mdoC, CKO_RS08935, zapC, ompX, mcbA, tomB, CKO_RS11445, CKO_RS11605, CKO_RS11835, CKO_RS13150, cpxP, rcsF, yacL, secM, CKO_RS14565, mdoB, CKO_RS15515, CKO_RS15785, CKO_RS17175, ygdR, CKO_RS18490, yhcN, damX, igaA, CKO_RS21340, wecH -> Mostly uncharacterized, incl. Dodecin-like, and Acyltransferase family
CKO_RS00165, CKO_RS00170, atpI, CKO_RS01425, CKO_RS01585, CKO_RS02015, CKO_RS02615, CKO_RS03360, CKO_RS04490, CKO_RS05050, CKO_RS05705, CKO_RS06860, ydgH, tus, CKO_RS06940, CKO_RS07465, osmE, CKO_01925, lpoB, CKO_RS08275, hinT, bssS, CKO_RS08935, zapC, ompX, mcbA, tomB, CKO_RS11445, CKO_RS11605, CKO_RS13150, cpxP, rcsF, yacL, secM, CKO_RS14565, CKO_RS15785, CKO_RS17175, ygdR, CKO_RS18490, yhcN, CKO_RS21340 -> Mostly uncharacterized, incl. Dodecin-like, and Periplasmic side of cell outer membrane
atpI, CKO_RS02015, CKO_RS02615, CKO_RS04490, CKO_RS05705, ydgH, tus, osmE, bssS, zapC, ompX, mcbA, tomB, CKO_RS11445, CKO_RS11605, CKO_RS13150, cpxP, secM, CKO_RS14565, CKO_RS15785, ygdR, yhcN -> Mostly uncharacterized, incl. Dodecin-like, and LTXXQ motif family protein
CKO_RS02615, CKO_RS04490, ydgH, tus, osmE, bssS, ompX, mcbA, tomB, CKO_RS11445, CKO_RS13150, cpxP, secM, CKO_RS14565, CKO_RS15785, ygdR, yhcN -> Mixed, incl. Dodecin-like, and LTXXQ motif family protein
CKO_RS02615, CKO_RS04490, ydgH, tus, bssS, tomB, CKO_RS11445, CKO_RS13150, cpxP, secM, CKO_RS15785 -> Mostly uncharacterized, incl. LTXXQ motif family protein, and HHA superfamily
CKO_RS02615, CKO_RS04490, ydgH, CKO_RS13150, cpxP, CKO_RS15785 -> Mixed, incl. LTXXQ motif family protein, and Dodecin-like
atpI, CKO_RS02015, CKO_RS05705, zapC, CKO_RS11605 -> Mixed, incl. Septation
CKO_RS00165, CKO_RS00170, CKO_RS01425, CKO_RS01585, CKO_RS03360, CKO_RS05050, CKO_RS06860, CKO_RS06940, CKO_RS07465, rcsF, yacL, CKO_RS17175, CKO_RS18490, CKO_RS21340 -> Mostly uncharacterized, incl. Anchored component of membrane, and Protein of unknown function DUF1375
CKO_RS00165, CKO_RS01585, CKO_RS05050, CKO_RS07465, CKO_RS18490 -> Mixed, incl. Protein of unknown function DUF1375, and Cell aggregation
CKO_RS01425, CKO_RS03360, CKO_RS06860, CKO_RS06940, CKO_RS17175, CKO_RS21340 -> Mixed, incl. Peptidase S1, PA clan, chymotrypsin-like fold, and Para-hydroxybenzoic acid efflux pump subunit AaeB/fusaric acid resistance protein
CKO_RS01460, wzzB, flhE, bhsA, mdoC, CKO_RS11835, mdoB, CKO_RS15515, damX, igaA, wecH -> Mixed, incl. Acyltransferase family, and Peptidoglycan binding
CKO_RS01460, bhsA, mdoC, CKO_RS11835, mdoB, wecH -> Mixed, incl. Acyltransferase family, and Sulfatase
wzzB, flhE, CKO_RS15515, damX, igaA -> Peptidoglycan binding, and Chain length determinant protein
CKO_RS22970, CKO_RS05000, CKO_RS09110, CKO_RS10640, CKO_RS11550, CKO_RS13145, sgrR, pspG, CKO_RS19790, uspB, CKO_RS21780 -> Mixed, incl. Sugar transport-related sRNA regulator N-term, and AsmA family
